Proximal tubule bicarbonate reclamation - Ovis aries (sheep)
KEGG pathway oas04964
Organism: Ovis aries (sheep) (Eukaryotes > Animals > Mammals > Artiodactyla)
Projected from a reference pathway through KEGG orthologs, so not all of it need apply to this organism.
Class: Organismal Systems > Excretory system

One of the major tasks of the renal proximal tubule (PT) is to secrete acid into the tubule lumen, thereby reabsorbing approximately 80% of the filtered bicarbonate (HCO3(-)), as well as generating "new HCO3(-)" for regulating blood pH. In the tubular lumen, filtered HCO3(-) combines with H(+) in a reaction catalyzed by CA IV. The CO2 thus produced rapidly diffuses into the tubular cells and is combined with water to produce intracellular H(+) and HCO3(-), catalyzed by soluble cytoplasmic CA II. HCO3(-) is then cotransported with Na(+) into blood via the NBC-1. The intracellular H(+) produced by CA II is secreted into the tubular lumen predominantly via the NHE-3. The PT creates the "new HCO3(-)" by taking glutamine and metabolizing it to two molecules each of NH4(+) and HCO3(-). The NH4(+) is excreted into the tubular lumen, and the HCO3(-) , which is "new HCO3(-) ," is returned to the blood, where it replaces the HCO3(-) lost earlier in the titration of nonvolatile acids.

## Genes
SLC9A3 (494437): sodium/hydrogen exchanger 3 isoform X2 [K12040]
CA4 (101109718): carbonic anhydrase 4 isoform X1 [K18246; EC 4.2.1.1]
AQP1 (442999): aquaporin-1 [K09864]
CA2 (101113341): carbonic anhydrase 2 [K18245; EC 4.2.1.1]
SLC4A4 (494440): electrogenic sodium bicarbonate cotransporter 1 isoform X1 [K13575]
ATP1A1 (443381): sodium/potassium-transporting ATPase subunit alpha-1 [K01539; EC 7.2.2.13]
101118148: sodium/potassium-transporting ATPase subunit alpha-2 isoform X2 [K01539; EC 7.2.2.13]
101118398: sodium/potassium-transporting ATPase subunit alpha-4 [K01539; EC 7.2.2.13]
ATP1A3 (101103751): sodium/potassium-transporting ATPase subunit alpha-3 isoform X2 [K01539; EC 7.2.2.13]
ATP1B2 (101103490): sodium/potassium-transporting ATPase subunit beta-2 [K01540]
ATP1B4 (101113044): protein ATP1B4 isoform X3 [K01540]
ATP1B1 (443384): sodium/potassium-transporting ATPase subunit beta-1 [K01540]
ATP1B3 (101107568): sodium/potassium-transporting ATPase subunit beta-3 isoform X2 [K01540]
114117869: LOW QUALITY PROTEIN: sodium/potassium-transporting ATPase subunit beta-3 [K01540]
114117245: sodium/potassium-transporting ATPase subunit beta-3-like [K01540]
FXYD2 (114118392): sodium/potassium-transporting ATPase subunit gamma isoform X1 [K01538]
SLC38A3 (101116182): sodium-coupled neutral amino acid transporter 3 isoform X2 [K13576]
GLS (101122583): glutaminase kidney isoform, mitochondrial isoform X1 [K01425; EC 3.5.1.2]
GLS2 (101107269): glutaminase liver isoform, mitochondrial isoform X2 [K01425; EC 3.5.1.2]
GLUD1 (443239): glutamate dehydrogenase 1, mitochondrial [K00261; EC 1.4.1.3]
114108602: LOW QUALITY PROTEIN: glutamate dehydrogenase 1, mitochondrial-like [K00261; EC 1.4.1.3]
SLC25A10 (100147800): mitochondrial dicarboxylate carrier [K13577]
MDH1 (101116035): malate dehydrogenase, cytoplasmic [K00025; EC 1.1.1.37]
PCK1 (100037690): phosphoenolpyruvate carboxykinase, cytosolic [GTP] [K01596; EC 4.1.1.32]
PCK2 (101120669): phosphoenolpyruvate carboxykinase [GTP], mitochondrial [K01596; EC 4.1.1.32]

## Compounds on the reference map, across all species
H2O; CO2; Ammonia; L-Glutamate; 2-Oxoglutarate; Oxaloacetate; L-Glutamine; Phosphoenolpyruvate; H+; (S)-Malate; Potassium cation; alpha-D-Glucose; HCO3-; Cl-; Sodium cation; Carbonic acid; NH4OH

## Related pathways
Glycolysis / Gluconeogenesis; Citrate cycle (TCA cycle); Tight junction

## References
Koeppen BM. The kidney and acid-base regulation. Adv Physiol Educ 33:275-81 (2009) doi:10.1152/advan.00054.2009
Boron WF. Acid-base transport by the renal proximal tubule. J Am Soc Nephrol 17:2368-82 (2006) doi:10.1681/ASN.2006060620
Hayashi M. Physiology and pathophysiology of acid-base homeostasis in the kidney. Intern Med 37:221-5 (1998) PMID:9550618
Wagner CA et al. Renal acid-base transport: old and new players. Nephron Physiol 103:p1-6 (2006) doi:10.1159/000090217
Fry AC and Karet FE. Inherited renal acidoses. Physiology (Bethesda) 22:202-11 (2007) doi:10.1152/physiol.00044.2006
Pereira PC et al. Molecular pathophysiology of renal tubular acidosis. Curr Genomics 10:51-9 (2009) doi:10.2174/138920209787581262
Igarashi T et al. Unraveling the molecular pathogenesis of isolated proximal renal tubular acidosis. J Am Soc Nephrol 13:2171-7 (2002) doi:10.1097/01.ASN.0000025281.70901.30
Alper SL. Genetic diseases of acid-base transporters. Annu Rev Physiol 64:899-923 (2002) doi:10.1146/annurev.physiol.64.092801.141759
Unwin RJ and Capasso G. The renal tubular acidoses. J R Soc Med 94:221-5 (2001) doi:10.1177/014107680109400506
Rodriguez-Soriano J. New insights into the pathogenesis of renal tubular acidosis--from functional to molecular studies. Pediatr Nephrol 14:1121-36 (2000) doi:10.1007/s004670000407
Nowik M et al. Genome-wide gene expression profiling reveals renal genes regulated during metabolic acidosis. Physiol Genomics 32:322-34 (2008) doi:10.1152/physiolgenomics.00160.2007
Curthoys NP. Role of mitochondrial glutaminase in rat renal glutamine metabolism. J Nutr 131:2491S-5S; discussion 2496S-7S (2001) doi:10.1093/jn/131.9.2491S
